Organism: Synchytrium microbalum. Proteins placed by automatic annotation (unreviewed entries).

Sub-pathway: L-homoserine from L-aspartate
Step 3 of 3: homoserine dehydrogenase (EC 1.1.1.3). Genes: HOM6 (SmJEL517_g02396, A0A507C6S7)
  L-homoserine + NADP(+) = L-aspartate 4-semialdehyde + NADPH + H(+) [RHEA:15761]

Sub-pathway: L-methionine from L-homocysteine (MetH route)
Step 1 of 1: methionine synthase (EC 2.1.1.13). Genes: SMI857 (SmJEL517_g00857, A0A507CCK2)
  (6S)-5-methyl-5,6,7,8-tetrahydrofolate + L-homocysteine = (6S)-5,6,7,8-tetrahydrofolate + L-methionine [RHEA:11172]

Not placed at a step:
Other members. Genes: MET6 (SmJEL517_g02548, A0A507CA61)

Pathway: L-methionine biosynthesis via de novo pathway (amino-acid biosynthesis) in Synchytrium microbalum.
